One subsystem of EMBL GEMs Bifidobacterium aesculapii DSM 26737, a genome-scale metabolic model of Bifidobacterium aesculapii DSM 26737: 10 reactions and 9 genes.
The model file names no subsystems; reactions are grouped by the subsystem or pathway that their identifiers have in BiGG, VMH, KEGG or MetaCyc, so a group may be only a fragment of its pathway.

1. Glucose 6-phosphate dehydrogenase, EC 1.1.1.49
   D-Glucose 6-phosphate + NADP+ <-> 6-phospho-D-glucono-1,5-lactone + H+ + NADPH  (cytosol)
   Genes: WP_055426814.1

2. 6-phosphogluconolactonase, EC 3.1.1.31
   6-phospho-D-glucono-1,5-lactone + H2O -> 6-Phospho-D-gluconate + H+  (cytosol)
   Genes: WP_055426812.1

3. 6-phosphogluconate dehydratase, EC 4.2.1.12
   6-Phospho-D-gluconate -> 2-Dehydro-3-deoxy-D-gluconate 6-phosphate + H2O  (cytosol)
   Genes: WP_055428124.1

4. 2-dehydro-3-deoxy-phosphogluconate aldolase, EC 4.1.2.55
   2-Dehydro-3-deoxy-D-gluconate 6-phosphate -> Glyceraldehyde 3-phosphate + Pyruvate  (cytosol)

5. Transaldolase, EC 2.2.1.2
   Glyceraldehyde 3-phosphate + Sedoheptulose 7-phosphate <-> D-Erythrose 4-phosphate + D-Fructose 6-phosphate  (cytosol)
   Genes: WP_055427770.1

6. Transketolase, EC 2.2.1.1
   D-Erythrose 4-phosphate + D-Xylulose 5-phosphate <-> D-Fructose 6-phosphate + Glyceraldehyde 3-phosphate  (cytosol)
   Genes: WP_055427769.1

7. Transketolase, EC 2.2.1.1
   Alpha-D-Ribose 5-phosphate + D-Xylulose 5-phosphate <-> Glyceraldehyde 3-phosphate + Sedoheptulose 7-phosphate  (cytosol)
   Genes: WP_055427769.1

8. Phosphogluconate dehydrogenase, EC 1.1.1.44
   6-Phospho-D-gluconate + NADP+ -> CO2 + NADPH + D-Ribulose 5-phosphate  (cytosol)
   Genes: WP_055426668.1 or WP_055426809.1

9. Ribulose 5-phosphate 3-epimerase, EC 5.1.3.1
   D-Ribulose 5-phosphate <-> D-Xylulose 5-phosphate  (cytosol)
   Genes: WP_055427284.1

10. Ribose-5-phosphate isomerase, EC 5.3.1.6
   Alpha-D-Ribose 5-phosphate <-> D-Ribulose 5-phosphate  (cytosol)
   Genes: WP_055428002.1

Subsystem: Pentose phosphate pathway